# Toluene degradation - Pseudomonas imrae
KEGG pathway pim00623
Organism: Pseudomonas imrae (Prokaryotes > Bacteria > other Gammaproteobacteria > Pseudomonas)
Derived from the reference map by orthology, which does not show that the pathway is active here.
Only part of this genome's gene assignments is listed here.
Class: Metabolism > Xenobiotics biodegradation and metabolism

[Reactions]
4-Methylcatechol => 3-Methyl-cis,cis-hexadienedioate. 4-Methylcatechol + Oxygen <=> 3-Methyl-cis,cis-hexadienedioate (R05299, EC 1.13.11.1). Catalysed by catechol 1,2-dioxygenase: catA (OQ460_04290).
3-Chloro-2-methyldienelactone => 3-Chloro-2-methylmaleylacetate. 3-Chloro-2-methyldienelactone + H2O <=> 3-Chloro-2-methylmaleylacetate (R09220, EC 3.1.1.45). Catalysed by carboxymethylenebutenolidase: yghX (OQ460_13330).
2-Chloro-5-methyl-cis-dienelactone => 2-Chloro-5-methylmaleylacetate. 2-Chloro-5-methyl-cis-dienelactone + H2O <=> 2-Chloro-5-methylmaleylacetate (R09222, EC 3.1.1.45). Catalysed by carboxymethylenebutenolidase: yghX.
